Inositol phosphate metabolism - Gryllotalpicola protaetiae
KEGG pathway gry00562
Organism: Gryllotalpicola protaetiae (Prokaryotes > Bacteria > Actinomycetota > Gryllotalpicola)
Derived from the reference map by orthology, which does not show that the pathway is active here.
Only part of this genome's gene assignments is listed here.
Class: Metabolism > Carbohydrate metabolism

[Reactions]
- 1D-myo-Inositol 3-phosphate => myo-Inositol. 1D-myo-Inositol 3-phosphate + H2O <=> myo-Inositol + Orthophosphate (R01187, EC 3.1.3.25). Catalysed by myo-inositol-1(or 4)-monophosphatase: D7I44_10125.
- Inositol 1-phosphate => myo-Inositol. Inositol 1-phosphate + H2O <=> myo-Inositol + Orthophosphate (R01185, EC 3.1.3.25). Catalysed by myo-inositol-1(or 4)-monophosphatase: D7I44_10125.
- 2,4,6/3,5-Pentahydroxycyclohexanone <=> 3D-3,5/4-Trihydroxycyclohexane-1,2-dione. 2,4,6/3,5-Pentahydroxycyclohexanone <=> 3D-3,5/4-Trihydroxycyclohexane-1,2-dione + H2O (R02782, EC 4.2.1.44). Catalysed by inosose dehydratase: D7I44_04600.
- 3-Oxopropanoate => Acetyl-CoA. 3-Oxopropanoate + CoA + NAD+ <=> Acetyl-CoA + CO2 + NADH + H+ (R00705, EC 1.2.1.18, 1.2.1.27). Catalysed by malonate-semialdehyde dehydrogenase (acetylating) / methylmalonate-semialdehyde dehydrogenase: D7I44_05595.
- 3-Oxopropanoate => Acetyl-CoA. 3-Oxopropanoate + CoA + NADP+ <=> Acetyl-CoA + CO2 + NADPH + H+ (R00706, EC 1.2.1.18). Catalysed by malonate-semialdehyde dehydrogenase (acetylating) / methylmalonate-semialdehyde dehydrogenase: D7I44_05595.
- myo-Inositol 4-phosphate => myo-Inositol. myo-Inositol 4-phosphate + H2O <=> myo-Inositol + Orthophosphate (R01186, EC 3.1.3.25). Catalysed by myo-inositol-1(or 4)-monophosphatase: D7I44_10125.
